Organism: Faucicola atlantae. Proteins placed by automatic annotation (unreviewed entries).

Other members. Genes: acpP (A9306_00395, A0A1B8QGW3)

Pathway: KDO(2)-lipid A biosynthesis (glycolipid biosynthesis) in Faucicola atlantae.
